# Arachidonic acid metabolism - Lodderomyces beijingensis
KEGG pathway lbg00590
Organism: Lodderomyces beijingensis (Eukaryotes > Fungi > Ascomycetes > Pichiomycetes)
Derived from the reference map by orthology, which does not show that the pathway is active here.
Class: Metabolism > Lipid metabolism

Reactions:
- Phosphatidylcholine <=> Arachidonate. Phosphatidylcholine + H2O <=> 1-Acyl-sn-glycero-3-phosphocholine + Arachidonate (R01317, EC 3.1.1.4). Catalysed by TAG lipase / steryl ester hydrolase / phospholipase A2 / LPA acyltransferase: LODBEIA_P21260 (92207322).
- Leukotriene A4 => Leukotriene B4. Leukotriene A4 + H2O <=> Leukotriene B4 (R03057, EC 3.3.2.6). Catalysed by leukotriene-A4 hydrolase: LODBEIA_P06810 (92205877), LKH1 (92205960).
